# Cell division > cell cycle organisation > chromosome segregation > kinetochore proteins > NDC80 outer kinetochore complex

Organism: Chenopodium quinoa
Source: MapMan bin assignment (MapMan store resource 546)

Cell division > cell cycle organisation > chromosome segregation > kinetochore proteins > NDC80 outer kinetochore complex > component NDC80 (2):
- aur62033619-ra
- aur62038607-ra

Cell division > cell cycle organisation > chromosome segregation > kinetochore proteins > NDC80 outer kinetochore complex > component NUF2 (2):
- aur62014224-ra
- aur62041118-ra

Cell division > cell cycle organisation > chromosome segregation > kinetochore proteins > NDC80 outer kinetochore complex > component SPC25 (3):
aur62008173-ra, aur62028750-ra, aur62029851-ra

Cell division > cell cycle organisation > chromosome segregation > kinetochore proteins > NDC80 outer kinetochore complex > component MUN/SPC24 (2):
- aur62030782-ra
- aur62030512-ra

Identifier: 13.2.3.3.2
Parent bin: Cell division > cell cycle organisation > chromosome segregation > kinetochore proteins
Child terms with annotated genes: Cell division > cell cycle organisation > chromosome segregation > kinetochore proteins > NDC80 outer kinetochore complex > component NDC80 (2); Cell division > cell cycle organisation > chromosome segregation > kinetochore proteins > NDC80 outer kinetochore complex > component NUF2 (2); Cell division > cell cycle organisation > chromosome segregation > kinetochore proteins > NDC80 outer kinetochore complex > component SPC25 (3); Cell division > cell cycle organisation > chromosome segregation > kinetochore proteins > NDC80 outer kinetochore complex > component MUN/SPC24 (2)
